Organism: Rahnella aquatilis CIP 78.65 = ATCC 33071. Proteins placed by automatic annotation (unreviewed entries).

Sub-pathway: XMP from xanthine
Step 1 of 1: xanthine phosphoribosyltransferase (EC 2.4.2.22); hypoxanthine phosphoribosyltransferase (EC 2.4.2.8). Genes: gpt (Rahaq2_1031, H2IYI8)
  XMP + diphosphate = xanthine + 5-phospho-alpha-D-ribose 1-diphosphate [RHEA:10800]
  IMP + diphosphate = hypoxanthine + 5-phospho-alpha-D-ribose 1-diphosphate [RHEA:17973]
  GMP + diphosphate = guanine + 5-phospho-alpha-D-ribose 1-diphosphate [RHEA:25424]

Pathway: XMP biosynthesis via salvage pathway (purine metabolism) in Rahnella aquatilis CIP 78.65 = ATCC 33071.
